Organism: Sulfurifustis variabilis skN76, genome GCF_002355415.1 (Gammaproteobacteria); 3 of 18 orthologous groups of one pathway present.

- VirB4, Type IV secretion system ATPase VirB4 (COG3451): SVA_RS15135 (WP_096462019.1, 820 aa)
- VirD4, Type IV secretion/DNA transfer system ATPase VirD4/TraG/TraD (COG3505): SVA_RS15195 (WP_096462030.1, 612 aa)
- TraF, Type IV secretion/DNA transfer system protease TraF (COG4959): SVA_RS15125 (WP_096462017.1, 176 aa)
Not found in this genome: VirB1 (COG6031), VirB2 (COG3838), VirB3 (COG3702), VirB5 (COG6032), VirB6 (COG3704), VirB7 (COG6033), VirB8 (COG3736), VirB9 (COG3504), VirB10 (COG2948), VirB11 (COG0630), VirD2 (COG3843), VirJ (COG3946), TrbD (COG5268), TrbF (COG3701), TrbL (COG3846)

Pathway or system: Type IV secretion system.
